A KEGG organism pathway
Organism: Iodobacter fluviatilis (Prokaryotes > Bacteria > Betaproteobacteria > Iodobacter)
Projected from a reference pathway through KEGG orthologs, so not all of it need apply to this organism.
Only part of this genome's gene assignments is listed here.

## Interactions and regulation (reference wiring, genes placed by orthology)
* beta-Lactam antibiotics inhibits mrdA and the complex of C1H71_19530 [acrB] + C1H71_11210 [tolC].
* beta-Lactam antibiotics indirectly activates oppD/C1H71_00440 [oppC]/C1H71_00430 [oppF].

## Genes
* mrdA (C1H71_06935): penicillin-binding protein 2 [K05515; EC 3.4.16.4]
* C1H71_00430: oligopeptide ABC transporter ATP-binding protein OppF [K10823]
* C1H71_11210: hypothetical protein [K12340]
* C1H71_00440: peptide ABC transporter permease [K15582]
* oppD (C1H71_00435): oligopeptide transport system ATP-binding protein [K15583]
* C1H71_19530: multidrug efflux RND transporter permease subunit [K18138]
* C1H71_15860: hypothetical protein [K18148]

Name of this pathway: beta-Lactam resistance - Iodobacter fluviatilis
KEGG pathway ifl01501
Class: Human Diseases > Drug resistance: antimicrobial

The beta-lactam antibiotics are the most widely used group of antibiotics, which exert their effect by interfering with the structural crosslinking of peptidoglycans in bacterial cell walls. Over the past decades, a rapid increase in the number of beta-lactam-resistant clinical isolates is observed. Bacterial resistance to beta-lactam antibiotics can be achieved by any of the following strategies: producing inactivating enzymes called beta-lactamases, altering the beta-lactam targets of penicillin-binding proteins (PBPs), reducing transport of beta-lactams into the periplasmic space via changes in porins, and using the mechanisms for exclusion of beta-lactams by way of efflux pumps. Resistance may result from intrinsic properties of organisms, through gene mutations, and through plasmid- and transposon-specified genes.
